Protoporphyrin-IX biosynthesis in Nocardioides marmorisolisilvae

Class: Porphyrin-containing compound metabolism. Proteins placed by automatic annotation (unreviewed entries).

Sub-pathway: 5-aminolevulinate from L-glutamyl-tRNA(Glu)
Step 1 of 2: glutamyl-tRNA reductase (EC 1.2.1.70). Genes: hemA (EFL95_02150, A0A3N0E015)
  (S)-4-amino-5-oxopentanoate + tRNA(Glu) + NADP(+) = L-glutamyl-tRNA(Glu) + NADPH + H(+) [RHEA:12344]
Step 2 of 2: glutamate-1-semialdehyde 2,1-aminomutase (EC 5.4.3.8). Genes: hemL (EFL95_02125, A0A3N0E031)
  (S)-4-amino-5-oxopentanoate = 5-aminolevulinate [RHEA:14265]

Sub-pathway: coproporphyrinogen-III from 5-aminolevulinate
Step 1 of 4: porphobilinogen synthase (EC 4.2.1.24). Genes: hemB (EFL95_02135, A0A3N0E0C1)
  2 5-aminolevulinate = porphobilinogen + 2 H2O + H(+) [RHEA:24064]
Step 4 of 4: uroporphyrinogen decarboxylase (EC 4.1.1.37). Genes: hemE (EFL95_08805, A0A3N0DU28)
  uroporphyrinogen III + 4 H(+) = coproporphyrinogen III + 4 CO2 [RHEA:19865]
